Lipoic acid metabolism - Aeropyrum pernix
KEGG pathway ape00785
Organism: Aeropyrum pernix (Prokaryotes > Archaea > Thermoproteota > Aeropyrum)
The steps and any description are KEGG's general ones. This genome's genes are matched to them by orthology.
Class: Metabolism > Metabolism of cofactors and vitamins

Pyruvate oxidation, pyruvate => acetyl-CoA (module M00307, complete in this genome):
1) Pyruvate + Thiamin diphosphate => 2-(alpha-Hydroxyethyl)thiamine diphosphate. Pyruvate + Thiamin diphosphate <=> 2-(alpha-Hydroxyethyl)thiamine diphosphate + CO2 (R00014, EC 1.2.4.1). Catalysed by pyruvate dehydrogenase E1 component subunit alpha: pdhA (APE_1677.1); pyruvate dehydrogenase E1 component subunit beta: pdhB (APE_1674).
2) 2-(alpha-Hydroxyethyl)thiamine diphosphate + Enzyme N6-(lipoyl)lysine <=> [Dihydrolipoyllysine-residue acetyltransferase] S-acetyldihydrolipoyllysine + Thiamin diphosphate (R03270, EC 1.2.4.1). Catalysed by pyruvate dehydrogenase E1 component subunit alpha: pdhA; pyruvate dehydrogenase E1 component subunit beta: pdhB.
3) [Dihydrolipoyllysine-residue acetyltransferase] S-acetyldihydrolipoyllysine => Acetyl-CoA + Enzyme N6-(dihydrolipoyl)lysine. Acetyl-CoA + Enzyme N6-(dihydrolipoyl)lysine <=> CoA + [Dihydrolipoyllysine-residue acetyltransferase] S-acetyldihydrolipoyllysine (R02569, EC 2.3.1.12). Catalysed by pyruvate dehydrogenase E2 component (dihydrolipoyllysine-residue acetyltransferase): pdhC (APE_1671).
- Alternative to steps 1-3: Pyruvate => Acetyl-CoA. Pyruvate + CoA + NAD+ <=> Acetyl-CoA + CO2 + NADH + H+ (R00209, EC 1.2.1.104). Catalysed by pyruvate dehydrogenase E1 component subunit alpha: pdhA; pyruvate dehydrogenase E1 component subunit beta: pdhB; dihydrolipoyl dehydrogenase: pdhD (APE_1669.1); pyruvate dehydrogenase E2 component (dihydrolipoyllysine-residue acetyltransferase): pdhC.
4) Enzyme N6-(dihydrolipoyl)lysine <=> Enzyme N6-(lipoyl)lysine. Enzyme N6-(dihydrolipoyl)lysine + NAD+ <=> Enzyme N6-(lipoyl)lysine + NADH + H+ (R07618, EC 1.8.1.4). Catalysed by dihydrolipoyl dehydrogenase: pdhD.

Glycine cleavage system (module M00621, complete in this genome):
1) Glycine + Lipoylprotein <=> [Protein]-S8-aminomethyldihydrolipoyllysine + CO2 (R03425, EC 1.4.4.2). Catalysed by glycine cleavage system P protein (glycine dehydrogenase) subunit 1: gcvPA (APE_2124.1); glycine cleavage system P protein (glycine dehydrogenase) subunit 2: gcvPB (APE_2121.1).
2) [Protein]-S8-aminomethyldihydrolipoyllysine + Tetrahydrofolate <=> Dihydrolipoylprotein + 5,10-Methylenetetrahydrofolate + Ammonia (R04125, EC 2.1.2.10). Catalysed by glycine cleavage system T protein (aminomethyltransferase): gcvT (APE_1695.1).
3) Dihydrolipoylprotein <=> Lipoylprotein. Dihydrolipoylprotein + NAD+ <=> Lipoylprotein + NADH + H+ (R03815, EC 1.8.1.4). Catalysed by dihydrolipoyl dehydrogenase: pdhD.
4) From the substrate of step 2: Glycine + Tetrahydrofolate => Ammonia + 5,10-Methylenetetrahydrofolate. Glycine + Tetrahydrofolate + NAD+ <=> 5,10-Methylenetetrahydrofolate + Ammonia + CO2 + NADH + H+ (R01221, EC 1.4.1.27). Catalysed by glycine cleavage system P protein (glycine dehydrogenase) subunit 1: gcvPA; glycine cleavage system P protein (glycine dehydrogenase) subunit 2: gcvPB; dihydrolipoyl dehydrogenase: pdhD; glycine cleavage system T protein (aminomethyltransferase): gcvT; glycine cleavage system H protein: gcvH (APE_0951.1).

Lipoic acid biosynthesis, plants and bacteria, octanoyl-ACP => dihydrolipoyl-E2/H (module M00881, partly present):
1) Octanoyl-[acp] => [Lipoyl-carrier protein E2]-N6-octanoyl-L-lysine. Reaction R12427. No gene is listed for this step.
2) [Lipoyl-carrier protein E2]-N6-octanoyl-L-lysine => Enzyme N6-(dihydrolipoyl)lysine. [Lipoyl-carrier protein E2]-N6-octanoyl-L-lysine + [Fe-S] cluster scaffold protein carrying a [4Fe-4S]2+ cluster + 2 S-Adenosyl-L-methionine + 2 Reduced [2Fe-2S] ferredoxin + 8 H+ <=> Enzyme N6-(dihydrolipoyl)lysine + [Fe-S] cluster scaffold protein + 2 Hydrogen sulfide + 4 Fe2+ + 2 L-Methionine + 2 5'-Deoxyadenosine + 2 Oxidized [2Fe-2S] ferredoxin (R12423, EC 2.8.1.8). Catalysed by lipoyl synthase: lipA (APE_2344.1).
3) From the substrate of step 1: Octanoyl-[acp] => [Glycine cleavage system H]-N6-octanoyl-L-lysine. Reaction R12428. No gene is listed for this step.
4) [Glycine cleavage system H]-N6-octanoyl-L-lysine => Dihydrolipoylprotein. [Glycine cleavage system H]-N6-octanoyl-L-lysine + [Fe-S] cluster scaffold protein carrying a [4Fe-4S]2+ cluster + 2 S-Adenosyl-L-methionine + 2 Reduced [2Fe-2S] ferredoxin + 8 H+ <=> Dihydrolipoylprotein + [Fe-S] cluster scaffold protein + 2 Hydrogen sulfide + 4 Fe2+ + 2 L-Methionine + 2 5'-Deoxyadenosine + 2 Oxidized [2Fe-2S] ferredoxin (R12424, EC 2.8.1.8). Catalysed by lipoyl synthase: lipA.

Further reactions:
- (R)-Lipoate => Lipoyl-AMP. ATP + (R)-Lipoate <=> Diphosphate + Lipoyl-AMP (R07770, EC 6.3.1.20). Catalysed by lipoate---protein ligase: lipB (APE_2341), lipB (APE_2342.1).
- Octanoic acid => [Lipoyl-carrier protein E2]-N6-octanoyl-L-lysine. ATP + Octanoic acid + Lipoyl-carrier protein E2 <=> [Lipoyl-carrier protein E2]-N6-octanoyl-L-lysine + AMP + Diphosphate (R12429, EC 6.3.1.20). Catalysed by lipoate---protein ligase: lipB.
- (R)-Lipoate => Lipoylprotein. ATP + (R)-Lipoate + Glycine cleavage system H <=> Lipoylprotein + AMP + Diphosphate (R12433, EC 6.3.1.20). Catalysed by lipoate---protein ligase: lipB.
- Dihydrolipoate => Dihydrolipoyl-AMP. ATP + Dihydrolipoate <=> Dihydrolipoyl-AMP + Diphosphate (R12434). Catalysed by lipoate---protein ligase: lipB.
- (R)-Lipoate => Enzyme N6-(lipoyl)lysine. ATP + (R)-Lipoate + Lipoyl-carrier protein E2 <=> Enzyme N6-(lipoyl)lysine + AMP + Diphosphate (R12449, EC 6.3.1.20). Catalysed by lipoate---protein ligase: lipB.

Modules complete in this genome:
- Glycine cleavage system (M00621)
- Pyruvate oxidation, pyruvate => acetyl-CoA (M00307)
